AMP biosynthesis via de novo pathway in Actinomadura citrea

Class: Purine metabolism. Proteins placed by automatic annotation (unreviewed entries).

Sub-pathway: AMP from IMP
Step 1 of 2: adenylosuccinate synthase (EC 6.3.4.4). Genes: purA (BJ999_000453, A0A7Y9G588), purA (BJ999_002732, A0A7Y9G9P0)
  IMP + L-aspartate + GTP = N(6)-(1,2-dicarboxyethyl)-AMP + GDP + phosphate + 2 H(+) [RHEA:15753]
Step 2 of 2: adenylosuccinate lyase (EC 4.3.2.2). Genes: BJ999_000448 (A0A7Y9G552)
  N(6)-(1,2-dicarboxyethyl)-AMP = fumarate + AMP [RHEA:16853]
  (2S)-2-[5-amino-1-(5-phospho-beta-D-ribosyl)imidazole-4-carboxamido]succinate = 5-amino-1-(5-phospho-beta-D-ribosyl)imidazole-4-carboxamide + fumarate [RHEA:23920]
